EMBL GEMs Martelella endophytica YC6887: Lipids
Organism: Martelella endophytica YC6887
4 reactions and 2 genes.
The model file names no subsystems; reactions are grouped by the subsystem or pathway that their identifiers have in BiGG, VMH, KEGG or MetaCyc, so a group may be only a fragment of its pathway.

- Acetyl-CoA + Decanoyl CoA <-> 3-Oxododecanoyl-CoA + CoA in the cytosol. Acetyl CoA C acyltransferase  decanoyl CoA (EC 2.3.1.16), encoded by WP_045685437.1.
- O2 + 2 2-Methylbutanoyl-CoA -> 2 H2O + 2 Trans-2-Methylbut-2-enoyl-CoA in the cytosol. Acyl CoA dehydrogenase  2 methylbutnoyl CoA (EC 1.3.99.2), no gene assigned.
- NAD+ + Decanoyl CoA <-> Trans-Dec-2-enoyl-CoA + H+ + NADH in the cytosol. Acyl CoA dehydrogenase  decanoyl CoA (EC 1.1.1, 1.3.99.3), no gene assigned.
- NAD+ + 3-Hydroxy-2-methylpropanoate -> H+ + NADH + S Methylmalonate semialdehyde in the cytosol. 3 hydroxyacyl CoA dehydrogenase, encoded by WP_045683243.1.